One subsystem of KBase model GCF_000016325.1, a genome-scale metabolic model of Enterobacter sp. 638: 6 reactions and 6 genes.
The model file names no subsystems; reactions are grouped by the subsystem or pathway that their identifiers have in BiGG, VMH, KEGG or MetaCyc, so a group may be only a fragment of its pathway.

- Glucose-1-phosphate + TTP <-> PPi + dTDPglucose in the cytosol. dTTP:alpha-D-glucose-1-phosphate thymidylyltransferase (EC 2.7.7.24), encoded by ENT638_RS13705.
- dTDPglucose -> H2O + dTDP-4-oxo-6-deoxy-D-glucose in the cytosol. dTDPglucose 4,6-hydro-lyase (EC 4.2.1.46), encoded by ENT638_RS13710 and ENT638_RS13695.
- dTDP-4-oxo-6-deoxy-D-glucose <-> dTDP-4-oxo-L-rhamnose in the cytosol. dTDP-4-dehydro-6-deoxy-D-glucose 3,5-epimerase (EC 5.1.3.13), encoded by ENT638_RS13700.
- NADPH + H+ + dTDP-4-oxo-L-rhamnose -> NADP + dTDP-rhamnose in the cytosol. dTDP-6-deoxy-L-mannose:NADP+ 4-oxidoreductase (EC 1.1.1.133), no gene assigned.
- H2O + Inositol 3-phosphate -> Phosphate + L-Inositol in the cytosol. 1D-myo-Inositol 3-phosphate phosphohydrolase (EC 3.1.3.25), encoded by ENT638_RS15645.
- ATP + D-Glucose <-> ADP + H+ + D-glucose-6-phosphate in the cytosol. ATP:D-glucose 6-phosphotransferase (EC 2.7.1.1, 2.7.1.2), encoded by ENT638_RS15075.

Genes: ENT638_RS13700, ENT638_RS13710, ENT638_RS13695, ENT638_RS13705, ENT638_RS15645, ENT638_RS15075

Subsystem: Streptomycin biosynthesis